UDP-alpha-D-glucuronate biosynthesis in Planctomyces bekefii

Class: Nucleotide-sugar biosynthesis. Proteins placed by automatic annotation (unreviewed entries).

Sub-pathway: UDP-alpha-D-glucuronate from UDP-alpha-D-glucose
Step 1 of 1: UDP-glucose 6-dehydrogenase (EC 1.1.1.22). Genes: E3A20_10360 (A0A5C6MA65)
  UDP-alpha-D-glucose + 2 NAD(+) + H2O = UDP-alpha-D-glucuronate + 2 NADH + 3 H(+) [RHEA:23596]
